Organism: Musa acuminata
Source: MapMan bin assignment (PLAZA 5.0)

1-aminocyclopropane-1-carboxylate (ACC) synthase (11):
Ma10_g27510 Ma09_g19150 Ma04_g37400 Ma02_g10500 Ma03_g27050 Ma04_g01260 Ma04_g31490 Ma04_g35640 Ma04_g24230 Ma01_g07800 Ma05_g08580

1-aminocyclopropane-1-carboxylate (ACC) oxidase (9):
Ma06_g14370, Ma10_g16100, Ma01_g11540, Ma05_g09360, Ma06_g14420, Ma06_g02600, Ma06_g14430, Ma06_g14410, Ma07_g19730

Regulatory substrate adaptor of CUL3-BTB E3 ubiquitin ligase (4):
Ma04_g35010, Ma04_g27750, Ma06_g34510, Ma08_g01750

MapMan bin: Phytohormone action > ethylene > biosynthesis
Identifier: 11.5.1
Parent bin: Phytohormone action > ethylene
Child terms with annotated genes: Phytohormone action > ethylene > biosynthesis > 1-aminocyclopropane-1-carboxylate (ACC) synthase (11); Phytohormone action > ethylene > biosynthesis > 1-aminocyclopropane-1-carboxylate (ACC) oxidase (9); Phytohormone action > ethylene > biosynthesis > regulatory substrate adaptor of CUL3-BTB E3 ubiquitin ligase (ETO) (4)
